Pathway: RNA degradation - Methanosalsum zhilinae
KEGG pathway mzh03018
Organism: Methanosalsum zhilinae (Prokaryotes > Archaea > Methanobacteriota > Methanosalsum)
The steps and any description are KEGG's general ones. This genome's genes are matched to them by orthology.
Class: Genetic Information Processing > Folding, sorting and degradation

## Genes
- Mzhil_1844: RNA binding protein [K07573]
- Mzhil_1170: K-like, type 1, subgroup [K03679]
- Mzhil_1168: 3' exoribonuclease [K12589]
- Mzhil_1169: exosome complex exonuclease 1 [K11600]
- Mzhil_0400: enolase [K01689; EC 4.2.1.11]
- Mzhil_0871: DEAD/DEAH box helicase domain protein [K11927; EC 5.6.2.7]
- Mzhil_0873: ATP-dependent DNA helicase RecQ [K03654; EC 5.6.2.4]
- Mzhil_1006: RNA-metabolising metallo-beta-lactamase [K12574; EC 3.1.-.-]
- Mzhil_1616: chaperone protein DnaK [K04043]
- Mzhil_1247: chaperonin GroEL [K04077; EC 5.6.1.7]
